Organism: Aquilegia oxysepala
Source: MapMan bin assignment (PLAZA 5.0)

Genes assigned to this bin (8):
Aqoxy2G01402, Aqoxy126s001, Aqoxy2G01312, Aqoxy4G01013, Aqoxy1G02356, Aqoxy1G02355, Aqoxy2G01437, Aqoxy1G03718

MapMan bin: Chromatin organisation > post-translational histone modification > PRC1 bifunctional histone ubiquitination and methylation reader complex > core components > modification writer component RING1
Identifier: 12.3.6.1.2
Parent bin: Chromatin organisation > post-translational histone modification > PRC1 bifunctional histone ubiquitination and methylation reader complex > core components
